EMBL GEMs Lactobacillus ghanensis DSM 18630: TCA cycle
Organism: Lactobacillus ghanensis DSM 18630
3 reactions and 2 genes.
The model file names no subsystems; reactions are grouped by the subsystem or pathway that their identifiers have in BiGG, VMH, KEGG or MetaCyc, so a group may be only a fragment of its pathway.

1. Pyruvate carboxylase (PC), EC 6.4.1.1
   ATP + Bicarbonate + Pyruvate -> ADP + H+ + Oxaloacetate + Phosphate  (cytosol)
   Genes: FC89_RS02295

2. Pyruvate dehydrogenase (dihydrolipoamide dehydrogenase) reversible (PDHcr), EC 1.8.1.4
   NAD+ + Dihydrolipoamide -> H+ + NADH + Lipoamide  (cytosol)
   Genes: lpdA or lpdA

3. Oxoglutarate dehydrogenase (lipoamide) (AKGDa), EC 1.2.4.2
   2-Oxoglutarate + H+ + Lipoamide <-> CO2 + S Succinyldihydrolipoamide  (cytosol)

Genes: FC89_RS02295, lpdA